Organism: Bacteriovorax stolpii. Proteins placed by automatic annotation (unreviewed entries).

Sub-pathway: L-seryl-tRNA(Sec) from L-serine and tRNA(Sec)
Step 1 of 1: serine--tRNA ligase (EC 6.1.1.11). Genes: serS (C0V70_13245, A0A2K9NU56)
  tRNA(Sec) + L-serine + ATP = L-seryl-tRNA(Sec) + AMP + diphosphate + H(+) [RHEA:42580]
  tRNA(Ser) + L-serine + ATP = L-seryl-tRNA(Ser) + AMP + diphosphate + H(+) [RHEA:12292]

Pathway: selenocysteinyl-tRNA(Sec) biosynthesis (aminoacyl-trna biosynthesis) in Bacteriovorax stolpii.
